EMBL GEMs Pseudomonas psychrotolerans PRS08 11306: Purine and Pyrimidine Biosynthesis
Organism: Pseudomonas psychrotolerans PRS08 11306
20 reactions and 22 genes.
The model file names no subsystems; reactions are grouped by the subsystem or pathway that their identifiers have in BiGG, VMH, KEGG or MetaCyc, so a group may be only a fragment of its pathway.

1. Adenylosuccinate synthase, EC 6.3.4.4
   L-Aspartate + GTP + IMP => N6-(1,2-Dicarboxyethyl)-AMP + GDP + 2 H+ + Phosphate  (cytosol)
   Genes: WP_058779907.1

2. Adenylsuccinate lyase, EC 4.3.2.2
   N6-(1,2-Dicarboxyethyl)-AMP <=> AMP + Fumarate  (cytosol)
   Genes: WP_058767482.1

3. Adenylosuccinate lyase, EC 4.3.2.2
   (S)-2-[5-Amino-1-(5-phospho-D-ribosyl)imidazole-4-carboxamido]succinate <=> 5-Amino-1-(5-Phospho-D-ribosyl)imidazole-4-carboxamide + Fumarate  (cytosol)
   Genes: WP_058767482.1

4. Phosphoribosylaminoimidazolecarboxamide formyltransferase, EC 2.1.2.3
   10-Formyltetrahydrofolate + 5-Amino-1-(5-Phospho-D-ribosyl)imidazole-4-carboxamide <=> 5-Formamido-1-(5-phospho-D-ribosyl)imidazole-4-carboxamide + 5,6,7,8-Tetrahydrofolate  (cytosol)
   Genes: WP_058764997.1

5. IMP cyclohydrolase, EC 3.5.4.10
   H2O + IMP <=> 5-Formamido-1-(5-phospho-D-ribosyl)imidazole-4-carboxamide  (cytosol)
   Genes: WP_058764997.1

6. Phosphoribosylglycinamide formyltransferase, EC 2.1.2.2
   10-Formyltetrahydrofolate + N1-(5-Phospho-D-ribosyl)glycinamide <=> N2-Formyl-N1-(5-phospho-D-ribosyl)glycinamide + H+ + 5,6,7,8-Tetrahydrofolate  (cytosol)
   Genes: WP_058773423.1

7. Phosphoribosylformylglycinamidine synthase, EC 6.3.5.3
   ATP + N2-Formyl-N1-(5-phospho-D-ribosyl)glycinamide + L-Glutamine + H2O => ADP + 2-(Formamido)-N1-(5-phospho-D-ribosyl)acetamidine + L-Glutamate + H+ + Phosphate  (cytosol)
   Genes: WP_074529449.1

8. Phosphoribosylaminoimidazole synthase, EC 6.3.3.1
   ATP + 2-(Formamido)-N1-(5-phospho-D-ribosyl)acetamidine => ADP + 5-amino-1-(5-phospho-D-ribosyl)imidazole + 2 H+ + Phosphate  (cytosol)
   Genes: WP_058794507.1

9. Aspartate carbamoyltransferase, EC 2.1.3.2
   L-Aspartate + Carbamoyl phosphate => N-Carbamoyl-L-aspartate + H+ + Phosphate  (cytosol)
   Genes: WP_058762969.1

10. Dihydroorotase, EC 3.5.2.3
   (S)-Dihydroorotate + H2O <=> N-Carbamoyl-L-aspartate + H+  (cytosol)
   Genes: WP_058760975.1 or WP_058762968.1

11. CTP synthase (glutamine), EC 6.3.4.2
   ATP + L-Glutamine + H2O + UTP => ADP + CTP + L-Glutamate + 2 H+ + Phosphate  (cytosol)
   Genes: WP_074527741.1 or WP_074529535.1

12. Dihydoorotic acid dehydrogenase  irreversible, EC 1.3.99.11
   (S)-Dihydroorotate + O2 => Hydrogen peroxide + Orotate  (cytosol)
   Genes: WP_074529592.1

13. Orotate phosphoribosyltransferase, EC 2.4.2.10
   Orotidine 5'-phosphate + Diphosphate <=> Orotate + 5-Phospho-alpha-D-ribose 1-diphosphate  (cytosol)
   Genes: WP_058762317.1

14. Glutamine phosphoribosyldiphosphate amidotransferase, EC 2.4.2.14
   L-Glutamine + H2O + 5-Phospho-alpha-D-ribose 1-diphosphate => L-Glutamate + Diphosphate + 5-Phospho-beta-D-ribosylamine  (cytosol)
   Genes: WP_058762566.1 or WP_074529137.1

15. Phosphoribosylglycinamide synthase, EC 6.3.4.13
   ATP + Glycine + 5-Phospho-beta-D-ribosylamine <=> ADP + N1-(5-Phospho-D-ribosyl)glycinamide + H+ + Phosphate  (cytosol)
   Genes: WP_058766226.1

16. GAR transformylase-T, EC 2.1.2.-
   ATP + Formate + N1-(5-Phospho-D-ribosyl)glycinamide => ADP + N2-Formyl-N1-(5-phospho-D-ribosyl)glycinamide + H+ + Phosphate  (cytosol)
   Genes: WP_058767427.1

17. IMP dehydrogenase, EC 1.1.1.205
   H2O + IMP + NAD+ => H+ + NADH + Xanthosine 5'-phosphate  (cytosol)
   Genes: WP_058761857.1 or WP_058766979.1

18. GMP synthase, EC 6.3.5.2
   ATP + L-Glutamine + H2O + Xanthosine 5'-phosphate => AMP + L-Glutamate + GMP + 2 H+ + Diphosphate  (cytosol)
   Genes: WP_074528372.1

19. Orotidine-5'-phosphate decarboxylase, EC 4.1.1.23
   H+ + Orotidine 5'-phosphate => CO2 + UMP  (cytosol)
   Genes: WP_058764563.1

20. Phosphoribosylaminoimidazolesuccinocarboxamide synthase, EC 6.3.2.6
   5-amino-1-(5-phospho-D-ribosyl)imidazole-4-carboxylate + L-Aspartate + ATP => (S)-2-[5-Amino-1-(5-phospho-D-ribosyl)imidazole-4-carboxamido]succinate + ADP + H+ + Phosphate  (cytosol)
   Genes: WP_058760956.1

Genes: WP_058767482.1, WP_058779907.1, WP_058764997.1, WP_058762969.1, WP_074527741.1, WP_074529535.1, WP_074529592.1, WP_058760975.1, WP_058762968.1, WP_058773423.1, WP_058767427.1, WP_058762566.1, WP_074529137.1, WP_074528372.1, WP_058761857.1, WP_058766979.1, WP_058764563.1, WP_058762317.1, WP_058766226.1, WP_058794507.1, WP_058760956.1, WP_074529449.1